Organism: Homo sapiens

Components:
MRAS (Ras-related protein M-Ras, UniProt O14807)
PKLR (Pyruvate kinase PKLR, UniProt P30613)

hu.MAP: huMAP3_13936.1
Evidence: machine learning method evidence used in automatic assertion (ECO:0008004)

Complex: Predicted complex MRAS-PKLR
Complex Portal accession: CPX-21637